Lipoprotein biosynthesis (signal peptide cleavage) in Aliicoccus persicus

Class: Protein modification. Proteins placed by automatic annotation (unreviewed entries).

Other members. Genes: lspA (SAMN05192557_0113, A0A662Z2H1)
